L-alanine degradation via dehydrogenase pathway in Lapidilactobacillus concavus DSM 17758

Class: Amino-acid degradation. Proteins placed by automatic annotation (unreviewed entries).

Sub-pathway: NH(3) and pyruvate from L-alanine
Step 1 of 1: alanine dehydrogenase (EC 1.4.1.1). Genes: FC15_GL001738 (A0A0R1W152)
  L-alanine + NAD(+) + H2O = pyruvate + NH4(+) + NADH + H(+) [RHEA:18405]
